Histidine metabolism - Bordetella pertussis 137
KEGG pathway bpeu00340
Organism: Bordetella pertussis 137 (Prokaryotes > Bacteria > Betaproteobacteria > Bordetella)
Genes are placed on KEGG's reference pathway by orthology. The organism may not use every step.
Class: Metabolism > Amino acid metabolism

Histidine biosynthesis, PRPP => histidine (module M00026, complete in this genome)
Step 1: 5-Phospho-alpha-D-ribose 1-diphosphate <=> 1-(5-Phospho-D-ribosyl)-ATP. 1-(5-Phospho-D-ribosyl)-ATP + Diphosphate <=> ATP + 5-Phospho-alpha-D-ribose 1-diphosphate (R01071, EC 2.4.2.17). Catalysed by ATP phosphoribosyltransferase: hisG (Q425_1270); ATP phosphoribosyltransferase regulatory subunit: hisZ (Q425_28600).
Step 2: 1-(5-Phospho-D-ribosyl)-ATP => Phosphoribosyl-AMP. 1-(5-Phospho-D-ribosyl)-ATP + H2O <=> Phosphoribosyl-AMP + Diphosphate (R04035, EC 3.6.1.31). Catalysed by phosphoribosyl-ATP pyrophosphohydrolase: hisE (Q425_1190).
Step 3: Phosphoribosyl-AMP => 5-(5-Phospho-D-ribosylaminoformimino)-1-(5-phosphoribosyl)-imidazole-4-carboxamide. Phosphoribosyl-AMP + H2O <=> 5-(5-Phospho-D-ribosylaminoformimino)-1-(5-phosphoribosyl)-imidazole-4-carboxamide (R04037, EC 3.5.4.19). Catalysed by phosphoribosyl-AMP cyclohydrolase: hisI (Q425_1200).
Step 4: 5-(5-Phospho-D-ribosylaminoformimino)-1-(5-phosphoribosyl)-imidazole-4-carboxamide <=> N-(5'-Phospho-D-1'-ribulosylformimino)-5-amino-1-(5''-phospho-D-ribosyl)-4-imidazolecarboxamide (R04640, EC 5.3.1.16). Catalysed by phosphoribosylformimino-5-aminoimidazole carboxamide ribotide isomerase: hisA (Q425_1220).
Step 5: N-(5'-Phospho-D-1'-ribulosylformimino)-5-amino-1-(5''-phospho-D-ribosyl)-4-imidazolecarboxamide => D-erythro-1-(Imidazol-4-yl)glycerol 3-phosphate. N-(5'-Phospho-D-1'-ribulosylformimino)-5-amino-1-(5''-phospho-D-ribosyl)-4-imidazolecarboxamide + L-Glutamine <=> D-erythro-1-(Imidazol-4-yl)glycerol 3-phosphate + 1-(5'-Phosphoribosyl)-5-amino-4-imidazolecarboxamide + L-Glutamate (R04558, EC 4.3.2.10). Catalysed by imidazole glycerol-phosphate synthase subunit HisF: hisF (Q425_1210); imidazole glycerol-phosphate synthase subunit HisH: hisH (Q425_1230).
Step 6: D-erythro-1-(Imidazol-4-yl)glycerol 3-phosphate => 3-(Imidazol-4-yl)-2-oxopropyl phosphate. D-erythro-1-(Imidazol-4-yl)glycerol 3-phosphate <=> 3-(Imidazol-4-yl)-2-oxopropyl phosphate + H2O (R03457, EC 4.2.1.19). Catalysed by imidazoleglycerol-phosphate dehydratase: hisB (Q425_1240).
Step 7: 3-(Imidazol-4-yl)-2-oxopropyl phosphate <=> L-Histidinol phosphate. L-Histidinol phosphate + 2-Oxoglutarate <=> 3-(Imidazol-4-yl)-2-oxopropyl phosphate + L-Glutamate (R03243, EC 2.6.1.9). Catalysed by histidinol-phosphate aminotransferase: hisC (Q425_1250), his1 (Q425_28550).
Step 8: L-Histidinol phosphate => L-Histidinol. L-Histidinol phosphate + H2O <=> L-Histidinol + Orthophosphate (R03013, EC 3.1.3.15). Catalysed by histidinol-phosphatase: Q425_36860.
Step 9: L-Histidinol => L-Histidinal. L-Histidinol + NAD+ <=> L-Histidinal + NADH + H+ (R03012, EC 1.1.1.23). Catalysed by histidinol dehydrogenase: hisD (Q425_1260).
Step 10: L-Histidinal => L-Histidine. L-Histidinal + H2O + NAD+ <=> L-Histidine + NADH + H+ (R01163, EC 1.1.1.23). Catalysed by histidinol dehydrogenase: hisD.

Further reactions
* N-Formyl-L-glutamate => L-Glutamate. N-Formyl-L-glutamate + H2O <=> Formate + L-Glutamate (R00525, EC 3.5.1.68). Catalysed by N-formylglutamate deformylase: Q425_26490.
* L-Histidine => Hercynine. L-Histidine + 3 S-Adenosyl-L-methionine + H+ <=> Hercynine + 3 S-Adenosyl-L-homocysteine (R01169, EC 2.1.1.44). Catalysed by L-histidine Nalpha-methyltransferase: Q425_5890.
* Imidazole-4-acetaldehyde => Imidazole-4-acetate. Imidazole-4-acetaldehyde + NAD+ + H2O <=> Imidazole-4-acetate + NADH + H+ (R04065, EC 1.2.1.3). Catalysed by aldehyde dehydrogenase (NAD+): Q425_38620.

Modules complete in this genome
* Histidine biosynthesis, PRPP => histidine (M00026)
